L-homocysteine biosynthesis in Mesorhizobium tamadayense

Class: Amino-acid biosynthesis. Proteins placed by automatic annotation (unreviewed entries).

Sub-pathway: L-homocysteine from S-adenosyl-L-homocysteine
Step 1 of 1: adenosylhomocysteinase (EC 3.13.2.1). Genes: ahcY (EH240_28725, A0A3P3F680)
  S-adenosyl-L-homocysteine + H2O = L-homocysteine + adenosine [RHEA:21708]
